Riboflavin biosynthesis in Aspergillus tanneri

Class: Cofactor biosynthesis. Proteins placed by automatic annotation (unreviewed entries).

Sub-pathway: 2-hydroxy-3-oxobutyl phosphate from D-ribulose 5-phosphate
Step 1 of 1: 3,4-dihydroxy-2-butanone-4-phosphate synthase (EC 4.1.99.12). Genes: EYZ11_009635 (A0A4S3J7E2)
  D-ribulose 5-phosphate = (2S)-2-hydroxy-3-oxobutyl phosphate + formate + H(+) [RHEA:18457]

Sub-pathway: riboflavin from 2-hydroxy-3-oxobutyl phosphate and 5-amino-6-(D-ribitylamino)uracil
Step 1 of 2: 6,7-dimethyl-8-ribityllumazine synthase (EC 2.5.1.78). Genes: EYZ11_009610 (A0A4S3J7W9)
  (2S)-2-hydroxy-3-oxobutyl phosphate + 5-amino-6-(D-ribitylamino)uracil = 6,7-dimethyl-8-(1-D-ribityl)lumazine + phosphate + 2 H2O + H(+) [RHEA:26152]
